# ORUFI09G18770 targets

Organism: Oryza rufipogon
Source: PlantRegMap
Method: promoter scan with the factor's binding motif, no further support

Genes with the motif in their promoter (203):
ORUFI01G43840, ORUFI04G24530, ORUFI01G00670, ORUFI10G01350, ORUFI01G11040, ORUFI02G18000, ORUFI06G12330, ORUFI10G15020, ORUFI05G00670, ORUFI07G28390, ORUFI07G01710, ORUFI01G01340, ORUFI04G02700, EPlORUG00000001007, ORUFI01G14340, ORUFI08G14860, ORUFI04G18290, ORUFI01G18070, ORUFI04G08850, ORUFI07G05300, ORUFI07G22630, ORUFI03G02880, ORUFI01G21950, ORUFI01G25250, ORUFI05G15410,
ORUFI01G45240, ORUFI02G00990, ORUFI01G19250, ORUFI01G03370, ORUFI04G25110, ORUFI07G25550, ORUFI10G03020, ORUFI12G15600, ORUFI07G00740, ORUFI04G05120, ORUFI07G13190, ORUFI02G16280, ORUFI01G32640, ORUFI02G28890, ORUFI06G23260, ORUFI04G00900, ORUFI01G44380, ORUFI03G19150, ORUFI05G16470, ORUFI05G03490, ORUFI01G00740, ORUFI10G14780, ORUFI12G13840, ORUFI01G23340, ORUFI05G03120,
ORUFI01G17440, ORUFI03G35970, ORUFI03G40910, ORUFI05G03780, ORUFI05G11650, ORUFI01G44990, ORUFI02G12930, ORUFI08G05420, ORUFI12G14920, ORUFI10G15410, ORUFI02G09220, ORUFI01G44500, ORUFI09G19610, ORUFI11G18100, ORUFI07G15510, ORUFI01G44420, ORUFI01G29440, ORUFI03G39810, ORUFI02G21580, ORUFI02G31260, ORUFI09G00730, ORUFI08G16690, ORUFI11G10510, ORUFI10G11240, ORUFI07G23650,
ORUFI05G27040, ORUFI12G04710, ORUFI05G10280, ORUFI09G21230, ORUFI08G09290, ORUFI05G26280, ORUFI07G25540, ORUFI01G34350, ORUFI04G29760, ORUFI11G00180, ORUFI11G18170, ORUFI11G24370, ORUFI05G20600, ORUFI10G11730, ORUFI11G13660, ORUFI01G00680, EPlORUG00000001687, ORUFI03G23580, ORUFI06G25280, ORUFI03G30200, ORUFI09G02180, ORUFI06G24870, ORUFI11G07700, ORUFI08G13990, ORUFI06G23810,
ORUFI03G34710, EPlORUG00000000346, ORUFI09G01430, ORUFI01G10040, ORUFI01G15120, ORUFI06G19130, ORUFI01G19160, EPlORUG00000001419, ORUFI04G14780, ORUFI01G21410, ORUFI03G28170, ORUFI05G11620, ORUFI02G26340, ORUFI01G44800, ORUFI11G13680, ORUFI05G03540, ORUFI01G19150, ORUFI05G25160, ORUFI11G09340, ORUFI05G08410, ORUFI12G04310, ORUFI07G24780, ORUFI07G20680, ORUFI05G12140, ORUFI12G11990,
ORUFI08G18710, ORUFI04G29770, ORUFI03G26970, ORUFI05G03820, ORUFI08G25740, ORUFI03G42930, ORUFI05G27510, ORUFI11G12650, ORUFI07G14220, ORUFI01G19660, ORUFI03G29490, ORUFI06G21490, ORUFI04G00770, ORUFI03G32070, ORUFI07G17030, ORUFI04G21030, ORUFI02G04000, ORUFI11G07800, ORUFI06G29810, ORUFI08G20970, ORUFI01G42040, ORUFI11G15490, ORUFI11G20290, ORUFI07G07050, ORUFI06G26260,
ORUFI01G39370, ORUFI01G05300, ORUFI08G18030, ORUFI10G20570, ORUFI04G15800, ORUFI08G02620, ORUFI01G11580, ORUFI12G19310, ORUFI08G23670, EPlORUG00000001312, ORUFI08G06220, ORUFI05G15090, ORUFI10G10210, ORUFI03G14490, ORUFI07G18490, ORUFI02G17090, ORUFI07G21180, ORUFI08G09620, ORUFI06G05680, ORUFI07G13200, ORUFI06G15290, ORUFI05G10900, ORUFI08G12610, ORUFI07G19820, ORUFI08G08190,
ORUFI12G05190, ORUFI12G11620, ORUFI03G19160, ORUFI03G39600, ORUFI09G17810, ORUFI01G10870, ORUFI08G06470, ORUFI03G34190, ORUFI01G40370, EPlORUG00000000569, ORUFI03G25460, ORUFI02G23610, ORUFI09G09530, ORUFI11G13700, ORUFI02G19070, ORUFI05G02290, ORUFI02G27580, ORUFI12G10470, ORUFI12G15320, ORUFI02G16330, ORUFI07G13760, ORUFI11G15500, ORUFI09G12960, ORUFI12G10970, ORUFI01G26190,
ORUFI04G24850, ORUFI04G06970, ORUFI05G15250
